Polypeptide chain elongation in Brevibacterium siliguriense

Class: Protein biosynthesis. Proteins placed by automatic annotation (unreviewed entries).

Other members. Genes: efp (SAMN04489752_2149, A0A1H1TUA9)
